MapMan bin: RNA biosynthesis > RNA polymerase II-dependent transcription > transcription co-activation > MEDIATOR complex > head module
Species: Trochodendron aralioides
Database: MapMan bin assignment (PLAZA 5.0)
Identifier: 15.3.4.4.1
Parent bin: RNA biosynthesis > RNA polymerase II-dependent transcription > transcription co-activation > MEDIATOR complex
Child terms with annotated genes: RNA biosynthesis > RNA polymerase II-dependent transcription > transcription co-activation > MEDIATOR complex > head module > component MED6 (4); RNA biosynthesis > RNA polymerase II-dependent transcription > transcription co-activation > MEDIATOR complex > head module > component MED30 (2); RNA biosynthesis > RNA polymerase II-dependent transcription > transcription co-activation > MEDIATOR complex > head module > component MED8 (1); RNA biosynthesis > RNA polymerase II-dependent transcription > transcription co-activation > MEDIATOR complex > head module > component MED11 (2); RNA biosynthesis > RNA polymerase II-dependent transcription > transcription co-activation > MEDIATOR complex > head module > component MED17 (2); RNA biosynthesis > RNA polymerase II-dependent transcription > transcription co-activation > MEDIATOR complex > head module > component MED18 (2); RNA biosynthesis > RNA polymerase II-dependent transcription > transcription co-activation > MEDIATOR complex > head module > component MED19 (2); RNA biosynthesis > RNA polymerase II-dependent transcription > transcription co-activation > MEDIATOR complex > head module > component MED20 (3); RNA biosynthesis > RNA polymerase II-dependent transcription > transcription co-activation > MEDIATOR complex > head module > component MED22 (1); RNA biosynthesis > RNA polymerase II-dependent transcription > transcription co-activation > MEDIATOR complex > head module > component MED28 (1)

RNA biosynthesis > RNA polymerase II-dependent transcription > transcription co-activation > MEDIATOR complex > head module > component MED6 (4):
- TAR623G1297
- TAR623G1541
- TAR624G0741
- TAR636G3265

RNA biosynthesis > RNA polymerase II-dependent transcription > transcription co-activation > MEDIATOR complex > head module > component MED30 (2):
- TAR629G0488
- TAR371G0831

RNA biosynthesis > RNA polymerase II-dependent transcription > transcription co-activation > MEDIATOR complex > head module > component MED8 (1):
- TAR626G0959

RNA biosynthesis > RNA polymerase II-dependent transcription > transcription co-activation > MEDIATOR complex > head module > component MED11 (2):
TAR624G0514, TAR626G0207

RNA biosynthesis > RNA polymerase II-dependent transcription > transcription co-activation > MEDIATOR complex > head module > component MED17 (2):
- TAR625G1387
- TAR636G0633

RNA biosynthesis > RNA polymerase II-dependent transcription > transcription co-activation > MEDIATOR complex > head module > component MED18 (2):
TAR628G1182, TAR628G0003

RNA biosynthesis > RNA polymerase II-dependent transcription > transcription co-activation > MEDIATOR complex > head module > component MED19 (2):
TAR629G2431 TAR362G0400

RNA biosynthesis > RNA polymerase II-dependent transcription > transcription co-activation > MEDIATOR complex > head module > component MED20 (3):
- TAR626G1304
- TAR626G0523
- TAR383G0900

RNA biosynthesis > RNA polymerase II-dependent transcription > transcription co-activation > MEDIATOR complex > head module > component MED22 (1):
TAR624G1317

RNA biosynthesis > RNA polymerase II-dependent transcription > transcription co-activation > MEDIATOR complex > head module > component MED28 (1):
TAR636G0282
